Organism: Enterococcus caccae ATCC BAA-1240. Proteins placed by automatic annotation (unreviewed entries).

Sub-pathway: UDP-alpha-D-glucuronate from UDP-alpha-D-glucose
Step 1 of 1: UDP-glucose 6-dehydrogenase (EC 1.1.1.22). Genes: UC7_01162 (R3WI68)
  UDP-alpha-D-glucose + 2 NAD(+) + H2O = UDP-alpha-D-glucuronate + 2 NADH + 3 H(+) [RHEA:23596]

Pathway: UDP-alpha-D-glucuronate biosynthesis (nucleotide-sugar biosynthesis) in Enterococcus caccae ATCC BAA-1240.
